Pyridoxine 5'-phosphate biosynthesis in Mycobacterium shigaense

Class: Cofactor biosynthesis. Proteins placed by automatic annotation (unreviewed entries).

Sub-pathway: pyridoxine 5'-phosphate from D-erythrose 4-phosphate
Step 3 of 5: phosphoserine transaminase (EC 2.6.1.52). Genes: serC (MSG_04166, A0A1Z4EMR5)
  O-phospho-L-serine + 2-oxoglutarate = 3-phosphooxypyruvate + L-glutamate [RHEA:14329]
  4-(phosphooxy)-L-threonine + 2-oxoglutarate = (R)-3-hydroxy-2-oxo-4-phosphooxybutanoate + L-glutamate [RHEA:16573]
